EMBL GEMs Pseudonocardia spinosispora DSM 44797: Purine and Pyrimidine Biosynthesis
Organism: Pseudonocardia spinosispora DSM 44797
23 reactions and 30 genes.
The model file names no subsystems; reactions are grouped by the subsystem or pathway that their identifiers have in BiGG, VMH, KEGG or MetaCyc, so a group may be only a fragment of its pathway.

reaction | equation | compartment | EC | gene rule | PMID
ADSS: Adenylosuccinate synthase | L-Aspartate + GTP + IMP -> N6-(1,2-Dicarboxyethyl)-AMP + GDP + 2 H+ + Phosphate | cytosol | 6.3.4.4 | WP_028938385.1 | -
ADSL1r: Adenylsuccinate lyase | N6-(1,2-Dicarboxyethyl)-AMP <-> AMP + Fumarate | cytosol | 4.3.2.2 | WP_028936149.1 or WP_037078125.1 | -
ADSL2r: Adenylosuccinate lyase | (S)-2-[5-Amino-1-(5-phospho-D-ribosyl)imidazole-4-carboxamido]succinate <-> 5-Amino-1-(5-Phospho-D-ribosyl)imidazole-4-carboxamide + Fumarate | cytosol | 4.3.2.2 | WP_028936149.1 or WP_037078125.1 | -
AICART: Phosphoribosylaminoimidazolecarboxamide formyltransferase | 10-Formyltetrahydrofolate + 5-Amino-1-(5-Phospho-D-ribosyl)imidazole-4-carboxamide <-> 5-Formamido-1-(5-phospho-D-ribosyl)imidazole-4-carboxamide + 5,6,7,8-Tetrahydrofolate | cytosol | 2.1.2.3 | WP_028938344.1 | -
IMPC: IMP cyclohydrolase | H2O + IMP <-> 5-Formamido-1-(5-phospho-D-ribosyl)imidazole-4-carboxamide | cytosol | 3.5.4.10 | WP_028938344.1 | -
GARFT: Phosphoribosylglycinamide formyltransferase | 10-Formyltetrahydrofolate + N1-(5-Phospho-D-ribosyl)glycinamide <-> N2-Formyl-N1-(5-phospho-D-ribosyl)glycinamide + H+ + 5,6,7,8-Tetrahydrofolate | cytosol | 2.1.2.2 | WP_028938345.1 | -
PRFGS: Phosphoribosylformylglycinamidine synthase | ATP + N2-Formyl-N1-(5-phospho-D-ribosyl)glycinamide + L-Glutamine + H2O -> ADP + 2-(Formamido)-N1-(5-phospho-D-ribosyl)acetamidine + L-Glutamate + H+ + Phosphate | cytosol | 6.3.5.3 | WP_028935590.1 and WP_028935594.1 | -
PRAIS: Phosphoribosylaminoimidazole synthase | ATP + 2-(Formamido)-N1-(5-phospho-D-ribosyl)acetamidine -> ADP + 5-amino-1-(5-phospho-D-ribosyl)imidazole + 2 H+ + Phosphate | cytosol | 6.3.3.1 | WP_051341987.1 | -
AIRC2: Phosphoribosylaminoimidazole carboxylase | 5-amino-1-(5-phospho-D-ribosyl)imidazole + ATP + Bicarbonate -> 5-phosphoribosyl-5-carboxyaminoimidazole + ADP + H+ + Phosphate | cytosol | 6.3.4.18 | WP_028936145.1 | -
AIRC3: Phosphoribosylaminoimidazole carboxylase (mutase rxn) | 5-amino-1-(5-phospho-D-ribosyl)imidazole-4-carboxylate <-> 5-phosphoribosyl-5-carboxyaminoimidazole | cytosol | 5.4.99.18 | WP_028936145.1 | -
ASPCT: Aspartate carbamoyltransferase | L-Aspartate + Carbamoyl phosphate -> N-Carbamoyl-L-aspartate + H+ + Phosphate | cytosol | 2.1.3.2 | WP_028932278.1 | -
DHORTS: Dihydroorotase | (S)-Dihydroorotate + H2O <-> N-Carbamoyl-L-aspartate + H+ | cytosol | 3.5.2.3 | WP_028932277.1 or WP_037075446.1 | -
CTPS2: CTP synthase (glutamine) | ATP + L-Glutamine + H2O + UTP -> ADP + CTP + L-Glutamate + 2 H+ + Phosphate | cytosol | 6.3.4.2 | WP_028935433.1 | -
DHORD2: Dihydoorotic acid dehydrogenase (quinone8) | (S)-Dihydroorotate + Ubiquinone-8 -> Orotate + Ubiquinol-8 | cytosol | - | WP_028937514.1 | -
ORPT: Orotate phosphoribosyltransferase | Orotidine 5'-phosphate + Diphosphate <-> Orotate + 5-Phospho-alpha-D-ribose 1-diphosphate | cytosol | 2.4.2.10 | WP_028937822.1 | -
GLUPRT: Glutamine phosphoribosyldiphosphate amidotransferase | L-Glutamine + H2O + 5-Phospho-alpha-D-ribose 1-diphosphate -> L-Glutamate + Diphosphate + 5-Phospho-beta-D-ribosylamine | cytosol | 2.4.2.14 | WP_028933036.1 or WP_028934962.1 or WP_037076261.1 | -
PRAGSr: Phosphoribosylglycinamide synthase | ATP + Glycine + 5-Phospho-beta-D-ribosylamine <-> ADP + N1-(5-Phospho-D-ribosyl)glycinamide + H+ + Phosphate | cytosol | 6.3.4.13 | WP_028938380.1 | -
DHORD5: Dihydroorotic acid (menaquinone-8) | (S)-Dihydroorotate + Menaquinone 8 -> Menaquinol 8 + Orotate | cytosol | - | WP_028937514.1 | -
IMPD: IMP dehydrogenase | H2O + IMP + NAD+ -> H+ + NADH + Xanthosine 5'-phosphate | cytosol | 1.1.1.205 | WP_028934263.1 or WP_028936471.1 or WP_028937243.1 or (WP_028933984.1 and WP_028937574.1 and WP_028937575.1) | -
GMPS: GMP synthase | ATP + Ammonium + Xanthosine 5'-phosphate -> AMP + GMP + 2 H+ + Diphosphate | cytosol | 6.3.5.2 | WP_028936375.1 or WP_084215759.1 | -
GMPS2: GMP synthase | ATP + L-Glutamine + H2O + Xanthosine 5'-phosphate -> AMP + L-Glutamate + GMP + 2 H+ + Diphosphate | cytosol | 6.3.5.2 | WP_028933951.1 or WP_028936375.1 or WP_084215759.1 | -
OMPDC: Orotidine-5'-phosphate decarboxylase | H+ + Orotidine 5'-phosphate -> CO2 + UMP | cytosol | 4.1.1.23 | WP_028932274.1 | -
PRASCSi: Phosphoribosylaminoimidazolesuccinocarboxamide synthase | 5-amino-1-(5-phospho-D-ribosyl)imidazole-4-carboxylate + L-Aspartate + ATP -> (S)-2-[5-Amino-1-(5-phospho-D-ribosyl)imidazole-4-carboxamido]succinate + ADP + H+ + Phosphate | cytosol | 6.3.2.6 | WP_028935587.1 | -

Genes: WP_028936149.1, WP_037078125.1, WP_028938385.1, WP_028938344.1, WP_028936145.1, WP_028932278.1, WP_028935433.1, WP_028937514.1, WP_028932277.1, WP_037075446.1, WP_028938345.1, WP_028933036.1, WP_028934962.1, WP_037076261.1, WP_028936375.1, WP_084215759.1, WP_028933951.1, WP_028934263.1, WP_028936471.1, WP_028937243.1, WP_028933984.1, WP_028937574.1, WP_028937575.1, WP_028932274.1, WP_028937822.1, WP_028938380.1, WP_051341987.1, WP_028935587.1, WP_028935590.1, WP_028935594.1